# RNA processing > RNA 5'-end capping > CBP80-CBP20 mRNA Cap-Binding complex (CBC) > component CBP20

Organism: Phyllostachys edulis
Source: MapMan bin assignment (PLAZA 5.0)

Genes assigned to this bin (2):
- PH02Gene25618
- PH02Gene43047

Identifier: 16.1.3.2
Parent bin: RNA processing > RNA 5'-end capping > CBP80-CBP20 mRNA Cap-Binding complex (CBC)
